Lipid and atherosclerosis - Dipodomys spectabilis (banner-tailed kangaroo rat)
KEGG pathway dsp05417
Organism: Dipodomys spectabilis (banner-tailed kangaroo rat) (Eukaryotes > Animals > Mammals > Rodents)
Projected from a reference pathway through KEGG orthologs, so not all of it need apply to this organism.
Class: Human Diseases > Cardiovascular disease

## Interactions and regulation (reference wiring, genes placed by orthology)
  [Protein]-N(epsilon)-(carboxymethyl)lysine/[Protein]-N(epsilon)-(carboxyethyl)lysine/[Protein]-pyrraline activates Olr1 and Ager.
  Ager indirectly activates Hydrogen peroxide/Superoxide.
  Ager indirectly activates the complex of Rac1 + Nox1/Cybb + 122127964 [CYBA] + Ncf1 + Ncf2 + Ncf4.
  The complex of Rac1 + Nox1/Cybb + 122127964 [CYBA] + Ncf1 + Ncf2 + Ncf4 activates Hydrogen peroxide/Superoxide.
  Hydrogen peroxide/Superoxide indirectly activates Src.
  Src activates Rac1, Cdc42/122119115 [CDC42] and Hras/Kras/Nras.
  Src indirectly activates Jak2.
  Jak2 activates Stat3 by phosphorylation.
  Hras/Kras/Nras activates Mapk1/Mapk3 and Mapk13/Mapk14/Mapk12.
  Mapk13/Mapk14/Mapk12 indirectly activates Nfkb1/Rela.
  Nfkb1/Rela represses expression of Nos3 and Bcl2.
  Nfkb1/Rela activates Sele, Selp, Icam1, Vcam1, 122118582 [CCL2], Cxcl8, Mmp1/Mmp3/Mmp9, Fas, Il1b, 122112101 [IL6]/122112102 [IL6]/122112217 [IL6] and Tnf.
  Mapk1/Mapk3 indirectly activates Nfkb1/Rela.
  Cdc42/122119115 [CDC42] activates Map2k4/Map2k7 and Map2k3/Map2k6.
  Map2k3/Map2k6 activates Mapk13/Mapk14/Mapk12 by phosphorylation.
  Map2k4/Map2k7 activates Mapk10/Mapk9/Mapk8 by phosphorylation.
  Mapk10/Mapk9/Mapk8 activates Fos/Jun by phosphorylation.
  Fos/Jun induces expression of 122118582 [CCL2], Icam1 and Cxcl8.
  Rac1 activates Map2k4/Map2k7 and Map2k3/Map2k6.
  Olr1 activates Rock2.
  Olr1 binds Arhgef1.
  Olr1 indirectly activates Mapk10/Mapk9/Mapk8, Prkca and the complex of Rac1 + Nox1/Cybb + 122127964 [CYBA] + Ncf1 + Ncf2 + Ncf4.
  Arhgef1 activates Mmp1 and Rhoa/122115017 [RHOA].
  Mmp1 activates Rhoa/122115017 [RHOA].
  Rhoa/122115017 [RHOA] activates Rock2.
  Rock2 inhibits Nos3 by phosphorylation.
  Prkca indirectly activates Pou2f2/Pou2f1/Pou2f3.
  Pou2f2/Pou2f1/Pou2f3 induces expression of Olr1, Cd40 and Cd40lg.
  Pou2f2/Pou2f1/Pou2f3 represses expression of 122098438 [CYP1A1]/122108987 [CYP2J]/122111431 [CYP2J].
  Mapk10/Mapk9/Mapk8 indirectly inhibits Sod2.
  Pik3cb group (Pik3cb, Pik3ca, Pik3cd, Pik3r2, Pik3r1, 122123339 [PIK3CA_B_D], 122108047 [PIK3R1_2_3]) activates Phosphatidylinositol-3,4,5-trisphosphate.
  Phosphatidylinositol-3,4,5-trisphosphate activates Akt2/Akt1/Akt3.
  Akt2/Akt1/Akt3 activates Bcl2l1 and Bcl2.
  Akt2/Akt1/Akt3 activates Nos3 by phosphorylation.
  Akt2/Akt1/Akt3 inhibits Bax and Bad by phosphorylation.
  Hspd1 group (Hspd1, Hspa8, Hspa1a, Hspa2, Hspa4, Hsp90ab1, Hsp90aa1, Hsp90b1, 122111513 [HSPA1_6_8]) activates Tlr2.
  Tlr2 activates the complex of Myd88 + Tirap.
  Ncf1 indirectly activates Hydrogen peroxide/Superoxide.
  122120300 [LBP]/122120376 [LBP] binds Cd14.
  Cd14 activates Tlr4.
  Tlr4 activates the complex of Myd88 + Tirap and 122101974 [TIRP].
  122101974 [TIRP] activates Ticam1.
  Ticam1 activates the complex of Traf3 + Mib1/Mib2.
  The complex of Traf3 + Mib1/Mib2 activates Tank.
  Tank activates the complex of Tbk1 + Ikbke.
  The complex of Tbk1 + Ikbke activates Irf7 and Irf3 by phosphorylation.
  Irf7 induces expression of Ifnb1 group (Ifnb1, 122118940 [IFNA], 122118944 [IFNA], 122118945 [IFNA], 122118948 [IFNA], 122118949 [IFNA], 122118950 [IFNA], 122118956 [IFNA], 122118961 [IFNA], 122118984 [IFNA]).
  Irf3 induces expression of Ifnb1 group.
  Ly96 binds Tlr4.
  Myd88 activates the complex of Irak1 + Traf6 + Irak4.
  Traf6 activates the complex of Map3k7 + Tab1 + Tab2.
  Map3k7 activates Chuk/Ikbkb/Ikbkg, Map2k3/Map2k6 and Map2k4/Map2k7 by phosphorylation.
  Chuk/Ikbkb/Ikbkg phosphorylates Nfkbia.
  Nfkb1/Rela induces expression of Sele, Selp, Icam1, Vcam1, 122118582 [CCL2], Cxcl8, Mmp1/Mmp3/Mmp9, Fas, Il1b, 122112101 [IL6]/122112102 [IL6]/122112217 [IL6] and Tnf.
  Cd36 binds Lyn.
  Lyn activates Ptk2 and Vav3/Vav2/Vav1.
  Vav3/Vav2/Vav1 activates Rac1.
  Rac1 activates the complex of Nox1/Cybb + 122127964 [CYBA] + Ncf1 + Ncf2 + Ncf4.
  The complex of Pparg + Rxra/Rxrb/Rxrg induces expression of Cd36 and Pparg.
  Tlr2/Tlr4/Tlr6 activates the complex of Myd88 + Tirap.
  Tlr2/Tlr4/Tlr6 indirectly activates Mapk1/Mapk3.
  Mapk1/Mapk3 indirectly activates Rap1a/Rap1b.
  Rap1a/Rap1b activates Rac1.
  Olr1 indirectly activates the complex of Nox1/Cybb + 122127964 [CYBA] + Ncf1 + Ncf2 + Ncf4.
  122127964 [CYBA] activates Hydrogen peroxide/Superoxide.
  Hydrogen peroxide/Superoxide indirectly activates Nfkb1/Rela.
  Nfkb1/Rela induces expression of Ccl5, 122118629 [CCL3]/122119336 [CCL3], 122106718 [CXCL1_2_3]/122106721 [CXCL1_2_3], Il12a/Il12b, Nlrp3, Il18 and Olr1.
  Myd88 activates the complex of Irak1 + Traf6 + Irak4.
  Calcium cation activates Camk2g group (Camk2g, Camk2a, Camk2d, Camk2b).
  Camk2g group indirectly activates Hydrogen peroxide.
  Traf6 activates the complex of Map3k7 + Tab1 + Tab2.
  The complex of Map3k7 + Tab1 + Tab2 activates Chuk/Ikbkb/Ikbkg by phosphorylation.
  Nfkbia dissociates from Nfkb1/Rela.
  Hspa5 inhibits Atf6, Eif2ak3 and Ern1.
  Ern1 activates Traf2.
  Traf2 activates Map3k7, Map3k5 and Xbp1.
  Map3k5 activates Mapk10/Mapk9/Mapk8 by phosphorylation.
  Map3k7 indirectly activates Nfkb1/Rela.
  Eif2ak3 activates Eif2s1.
  Eif2s1 activates Atf4.
  Atf4 induces expression of Ddit3.
  Ddit3 induces expression of Ero1a.
  Ero1a indirectly activates Itpr1.
  Nlrp3 binds 122096240 [PYCARD].
  122096240 [PYCARD] binds 122104170 [CASP1].
  122104170 [CASP1] activates 122104170 [CASP1].
  122104170 [CASP1] activates Il1b and Il18.
  Tnfsf10 activates 122123517 [TNFRSF10A_B].
  122123517 [TNFRSF10A_B] indirectly activates Casp8.
  Casp8 activates Bid, Casp6, Casp3 and Casp7.
  Vldlr activates Pik3cb group.
  Phosphatidylinositol-3,4,5-trisphosphate activates Pdpk1 and Plcb3 group (Plcb3, Plcb2, Plcb1, Plcb4, Plcg1).
  Plcb3 group activates D-myo-Inositol 1,4,5-trisphosphate.
  Pdpk1 activates Akt2/Akt1/Akt3.
  Akt2/Akt1/Akt3 inhibits Gsk3b by phosphorylation.
  Gsk3b inhibits Nfatc1/Nfatc2/Nfatc3 by phosphorylation.
  Calcium cation binds Calm2 group (Calm2, Calml3, Calml5, Calm1, Calml4, Calm3, 122124059 [CALM], 122126861 [CALM]).
  Calm2 group activates Ppp3cc group (Ppp3cc, Ppp3cb, Ppp3ca, Ppp3r1, Ppp3r2).
  Ppp3cc group activates Nfatc1/Nfatc2/Nfatc3 by dephosphorylation.
  Tnf activates Tnfrsf1a.
  Tnfrsf1a indirectly activates Casp8.
  Faslg activates Fas.
  Fas indirectly activates Casp8.
  Olr1 indirectly inhibits Bcl2.
  Olr1 indirectly induces expression of Bax.
  Bcl2 inhibits Bax.
  122110854 [CYC] group (122110854 [CYC], 122112201 [CYC], 122115021 [CYC], 122116980 [CYC], 122117286 [CYC], 122124195 [CYC]) activates Casp9.
  122110854 [CYC] group binds Apaf1.
  Casp9 activates Casp6, Casp3 and Casp7.

## Genes
  Pik3cb (122095294): phosphatidylinositol 4,5-bisphosphate 3-kinase catalytic subunit beta isoform [K00922; EC 2.7.1.153]
  Pik3ca (122107232): phosphatidylinositol 4,5-bisphosphate 3-kinase catalytic subunit alpha isoform [K00922; EC 2.7.1.153]
  Pik3cd (122121501): phosphatidylinositol 4,5-bisphosphate 3-kinase catalytic subunit delta isoform isoform X1 [K00922; EC 2.7.1.153]
  122123339: phosphatidylinositol 4,5-bisphosphate 3-kinase catalytic subunit delta isoform-like [K00922; EC 2.7.1.153]
  Plcg1 (122120202): 1-phosphatidylinositol 4,5-bisphosphate phosphodiesterase gamma-1 [K01116; EC 3.1.4.11]
  122104170: caspase-1-like isoform X1 [K01370; EC 3.4.22.36]
  Mmp1 (122110407): interstitial collagenase [K01388; EC 3.4.24.7]
  Mmp3 (122110302): stromelysin-1 [K01394; EC 3.4.24.17]
  Mmp9 (122120286): matrix metalloproteinase-9 [K01403; EC 3.4.24.35]
  Apaf1 (122119240): apoptotic protease-activating factor 1 [K02084]
  Bad (122105036): bcl2-associated agonist of cell death isoform X1 [K02158]
  Bax (122125840): apoptosis regulator BAX [K02159]
  Bcl2 (122119434): apoptosis regulator Bcl-2 isoform X1 [K02161]
  Calm2 (122104536): calmodulin-2 [K02183]
  Calml3 (122113235): calmodulin-like protein 3 [K02183]
  Calml5 (122113280): calmodulin-like protein 5 [K02183]
  Calm1 (122118832): calmodulin-1 [K02183]
  Calml4 (122122996): calmodulin-like protein 4 isoform X1 [K02183]
  122124059: calmodulin-1-like [K02183]
  Calm3 (122125740): calmodulin-3 [K02183]
  122126861: calmodulin-like [K02183]
  Casp3 (122126104): caspase-3 isoform X1 [K02187; EC 3.4.22.56]
  Nfkb1 (122127164): nuclear factor NF-kappa-B p105 subunit isoform X1 [K02580]
  Pik3r2 (122100872): LOW QUALITY PROTEIN: phosphatidylinositol 3-kinase regulatory subunit beta [K02649]
  122108047: phosphoinositide-3-kinase regulatory subunit alpha/beta/delta [K02649]
  Pik3r1 (122117343): phosphatidylinositol 3-kinase regulatory subunit alpha isoform X1 [K02649]
  Prkca (122128350): protein kinase C alpha type [K02677; EC 2.7.11.13]
  Hras (122095011): GTPase HRas isoform X1 [K02833]
  Gsk3b (122096813): glycogen synthase kinase-3 beta [K03083; EC 2.7.11.26]
  Tnf (122111281): tumor necrosis factor isoform X1 [K03156]
  Tnfrsf1a (122102541): tumor necrosis factor receptor superfamily member 1A [K03158]
  Cd40 (122120440): tumor necrosis factor receptor superfamily member 5 isoform X1 [K03160]
  Cd40lg (122097106): CD40 ligand [K03161]
  Traf2 (122099715): TNF receptor-associated factor 2 [K03173; EC 2.3.2.27]
  Traf3 (122122592): TNF receptor-associated factor 3 isoform X1 [K03174]
  Traf6 (122117775): TNF receptor-associated factor 6 isoform X1 [K03175; EC 2.3.2.27]
  Eif2s1 (122117971): eukaryotic translation initiation factor 2 subunit 1 [K03237]
  Hspa8 (122110292): heat shock cognate 71 kDa protein [K03283]
  Hspa1a (122111476): heat shock 70 kDa protein 1A [K03283]
  122111513: heat shock 70 kDa protein 1-like [K03283]
  Hspd1 (122115027): 60 kDa heat shock protein, mitochondrial [K04077; EC 5.6.1.7]
  Hsp90ab1 (122101518): heat shock protein HSP 90-beta [K04079]
  Hsp90aa1 (122122628): heat shock protein HSP 90-alpha [K04079]
  Ppp3cc (122096621): serine/threonine-protein phosphatase 2B catalytic subunit gamma isoform isoform X1 [K04348; EC 3.1.3.16]
  Ppp3cb (122116547): serine/threonine-protein phosphatase 2B catalytic subunit beta isoform isoform X1 [K04348; EC 3.1.3.16]
  Ppp3ca (122127053): serine/threonine-protein phosphatase 2B catalytic subunit alpha isoform [K04348; EC 3.1.3.16]
  Rap1a (122104391): ras-related protein Rap-1A isoform X1 [K04353]
  Mapk1 (122095844): mitogen-activated protein kinase 1 [K04371; EC 2.7.11.24]
  Mapk3 (122096287): mitogen-activated protein kinase 3 [K04371; EC 2.7.11.24]
  Atf4 (122123666): cyclic AMP-dependent transcription factor ATF-4 [K04374]
  Fos (122118881): proto-oncogene c-Fos [K04379]
  Faslg (122103807): tumor necrosis factor ligand superfamily member 6 [K04389]
  Fas (122116005): tumor necrosis factor receptor superfamily member 6 [K04390]
  Cd14 (122118142): monocyte differentiation antigen CD14 [K04391]
  Rac1 (122113510): ras-related C3 botulinum toxin substrate 1 isoform X1 [K04392]
  Cdc42 (122115178): cell division control protein 42 homolog [K04393]
  122119115: cell division control protein 42 homolog [K04393]
  Casp6 (122127154): caspase-6 isoform X1 [K04396; EC 3.4.22.59]
  Casp7 (122115995): caspase-7 isoform X1 [K04397; EC 3.4.22.60]
  Casp8 (122096450): caspase-8 [K04398; EC 3.4.22.61]
  Casp9 (122099125): caspase-9 [K04399; EC 3.4.22.62]
  Tab1 (122123572): TGF-beta-activated kinase 1 and MAP3K7-binding protein 1 [K04403]
  Tab2 (122102982): TGF-beta-activated kinase 1 and MAP3K7-binding protein 2 [K04404]
  Map3k5 (122126135): mitogen-activated protein kinase kinase kinase 5 [K04426; EC 2.7.11.25]
  Map3k7 (122107728): mitogen-activated protein kinase kinase kinase 7 isoform X1 [K04427; EC 2.7.11.25]
  Map2k4 (122119529): dual specificity mitogen-activated protein kinase kinase 4 isoform X1 [K04430; EC 2.7.12.2]
  Map2k7 (122119668): dual specificity mitogen-activated protein kinase kinase 7 isoform X1 [K04431; EC 2.7.12.2]
  Map2k3 (122103259): dual specificity mitogen-activated protein kinase kinase 3 [K04432; EC 2.7.12.2]
  Map2k6 (122128383): dual specificity mitogen-activated protein kinase kinase 6 isoform X1 [K04433; EC 2.7.12.2]
  Mapk10 (122097824): mitogen-activated protein kinase 10 isoform X1 [K04440; EC 2.7.11.24]
  Mapk9 (122115378): mitogen-activated protein kinase 9 isoform X1 [K04440; EC 2.7.11.24]
  Mapk8 (122116492): mitogen-activated protein kinase 8 isoform X1 [K04440; EC 2.7.11.24]
  Mapk13 (122111502): mitogen-activated protein kinase 13 [K04441; EC 2.7.11.24]
  Mapk14 (122111503): mitogen-activated protein kinase 14 isoform X1 [K04441; EC 2.7.11.24]
  Mapk12 (122123649): mitogen-activated protein kinase 12 isoform X1 [K04441; EC 2.7.11.24]
  Nfatc1 (122097750): nuclear factor of activated T-cells, cytoplasmic 1 isoform X1 [K04446]
  Jak2 (122124653): tyrosine-protein kinase JAK2 isoform X1 [K04447; EC 2.7.10.2]
  Jun (122108943): transcription factor AP-1 [K04448]
  Tp53 (122100440): cellular tumor antigen p53 [K04451]
  Ddit3 (122124058): DNA damage-inducible transcript 3 protein [K04452]
  Akt2 (122097416): RAC-beta serine/threonine-protein kinase [K04456; EC 2.7.11.1]
  Akt1 (122101263): RAC-alpha serine/threonine-protein kinase [K04456; EC 2.7.11.1]
  Akt3 (122126696): RAC-gamma serine/threonine-protein kinase isoform X1 [K04456; EC 2.7.11.1]
  Chuk (122115917): inhibitor of nuclear factor kappa-B kinase subunit alpha isoform X1 [K04467; EC 2.7.11.10]
  Rhoa (122095683): transforming protein RhoA [K04513]
  122115017: transforming protein RhoA-like [K04513]
  Camk2g (122116510): calcium/calmodulin-dependent protein kinase type II subunit gamma isoform X1 [K04515; EC 2.7.11.17]
  Camk2a (122118130): calcium/calmodulin-dependent protein kinase type II subunit alpha isoform X1 [K04515; EC 2.7.11.17]
  Camk2d (122123175): calcium/calmodulin-dependent protein kinase type II subunit delta isoform X1 [K04515; EC 2.7.11.17]
  Camk2b (122128054): calcium/calmodulin-dependent protein kinase type II subunit beta [K04515; EC 2.7.11.17]
  Il1b (122100606): interleukin-1 beta [K04519]
  Sod2 (122116093): superoxide dismutase [Mn], mitochondrial isoform X1 [K04564; EC 1.15.1.1]
  Bcl2l1 (122120267): bcl-2-like protein 1 isoform X1 [K04570]
  Stat3 (122103310): signal transducer and activator of transcription 3 isoform X1 [K04692]
  Tnfsf10 (122107277): tumor necrosis factor ligand superfamily member 10 [K04721]
  122123517: tumor necrosis factor receptor superfamily member 10B-like [K04722]
  Bid (122101664): BH3-interacting domain death agonist isoform X1 [K04726]
  Myd88 (122096770): myeloid differentiation primary response protein MyD88 [K04729]
  Irak1 (122097062): interleukin-1 receptor-associated kinase 1 [K04730; EC 2.7.11.1]
  Irak4 (122106144): interleukin-1 receptor-associated kinase 4 [K04733; EC 2.7.11.1]
  Nfkbia (122106511): NF-kappa-B inhibitor alpha [K04734]
  Rela (122105094): transcription factor p65 isoform X1 [K04735]
  Itpr1 (122108136): inositol 1,4,5-trisphosphate receptor type 1 isoform X1 [K04958]
  122120300: lipopolysaccharide-binding protein-like [K05399]
  122120376: lipopolysaccharide-binding protein-like [K05399]
  Ly96 (122108673): lymphocyte antigen 96 [K05400]
  Tirap (122104201): toll-interleukin 1 receptor (TIR) domain-containing adaptor protein [K05403]
  122112101: interleukin 6 [K05405]
  122112102: interleukin 6 [K05405]
  122112217: interleukin 6 [K05405]
  Il12a (122112737): interleukin-12 subunit alpha [K05406]
  122118629: C-C motif chemokine 3-like [K05408]
  122119336: C-C motif chemokine 3-like [K05408]
  122101974: TRIF-related adaptor molecule [K05409]
  Tbk1 (122124190): serine/threonine-protein kinase TBK1 [K05410; EC 2.7.11.10]
  Irf3 (122125825): interferon regulatory factor 3 [K05411]
  122118940: interferon alpha [K05414]
  122118944: interferon alpha [K05414]
  122118945: interferon alpha [K05414]
  122118948: interferon alpha [K05414]
  122118949: interferon alpha [K05414]
  122118950: interferon alpha [K05414]
  122118956: interferon alpha [K05414]
  122118961: interferon alpha [K05414]
  122118984: interferon alpha [K05414]
  Ifnb1 (122118962): interferon beta [K05415]
  Il12b (122125036): interleukin-12 subunit beta [K05425]
  Il18 (122110254): interleukin 18 [K05482]
  122106718: C-X-C motif chemokine 1/2/3 [K05505]
  122106721: C-X-C motif chemokine 1/2/3 [K05505]
  Nfe2l2 (122114985): nuclear factor erythroid 2-related factor 2 isoform X1 [K05638]
  Abca1 (122123988): phospholipid-transporting ATPase ABCA1 isoform X1 [K05641]
  Abcg1 (122114246): ATP-binding cassette sub-family G member 1 isoform X1 [K05679]
  Src (122120491): proto-oncogene tyrosine-protein kinase Src [K05704; EC 2.7.10.2]
  Ptk2 (122125312): focal adhesion kinase 1 isoform X1 [K05725; EC 2.7.10.2]
  Vav3 (122104889): guanine nucleotide exchange factor VAV3 isoform X1 [K05730]
  Vav2 (122108904): guanine nucleotide exchange factor VAV2 isoform X1 [K05730]
  Vav1 (122122780): proto-oncogene vav [K05730]
  Ticam1 (122099354): TIR domain-containing adapter molecule 1 [K05842]
  Lyn (122121929): tyrosine-protein kinase Lyn isoform X1 [K05854; EC 2.7.10.2]
  Plcb3 (122105124): 1-phosphatidylinositol 4,5-bisphosphate phosphodiesterase beta-3 [K05858; EC 3.1.4.11]
  Plcb2 (122114401): 1-phosphatidylinositol 4,5-bisphosphate phosphodiesterase beta-2 isoform X1 [K05858; EC 3.1.4.11]
  Plcb1 (122120299): 1-phosphatidylinositol 4,5-bisphosphate phosphodiesterase beta-1 isoform X1 [K05858; EC 3.1.4.11]
  Plcb4 (122120360): 1-phosphatidylinositol 4,5-bisphosphate phosphodiesterase beta-4 [K05858; EC 3.1.4.11]
  Cd36 (122111825): platelet glycoprotein 4 [K06259]
  Ppp3r1 (122110513): calcineurin subunit B type 1 [K06268]
  Ppp3r2 (122122799): calcineurin subunit B type 2 [K06268]
  Pdpk1 (122123899): 3-phosphoinositide-dependent protein kinase 1 isoform X1 [K06276; EC 2.7.11.1]
  Icam1 (122119665): intercellular adhesion molecule 1 [K06490]
  Sele (122103704): E-selectin [K06494]
  Selp (122103780): P-selectin isoform X1 [K06496]
  Vcam1 (122105371): vascular cell adhesion protein 1 [K06527]
  Ikbkb (122107663): inhibitor of nuclear factor kappa-B kinase subunit beta isoform X1 [K07209; EC 2.7.11.10]
  Ikbkg (122097005): NF-kappa-B essential modulator isoform X1 [K07210]
  Ikbke (122109675): inhibitor of nuclear factor kappa-B kinase subunit epsilon [K07211; EC 2.7.11.10]
  122098438: cytochrome P450 1A1 [K07408; EC 1.14.14.1]
  122108987: LOW QUALITY PROTEIN: cytochrome P450 2J1-like [K07418; EC 1.14.14.1, 1.14.14.73, 1.14.14.74, 1.14.14.75]
  122111431: cytochrome P450 2J2 [K07418; EC 1.14.14.1, 1.14.14.73, 1.14.14.74, 1.14.14.75]
  Kras (122098841): GTPase KRas isoform X1 [K07827]
  Nras (122118367): GTPase NRas [K07828]
  Rap1b (122124042): ras-related protein Rap-1b [K07836]
  Nox1 (122110441): NADPH oxidase 1 isoform X1 [K08008]
  122127964: cytochrome b-245, alpha polypeptide [K08009]
  Ncf2 (122103962): neutrophil cytosolic factor 2 [K08010]
  Ncf1 (122114842): neutrophil cytosol factor 1 isoform X1 [K08011]
  Ncf4 (122119302): neutrophil cytosolic factor 4 [K08012]
  Rxra (122108988): retinoic acid receptor RXR-alpha [K08524]
  Rxrb (122111094): retinoic acid receptor RXR-beta isoform X1 [K08525]
  Rxrg (122106072): retinoic acid receptor RXR-gamma [K08526]
  Pparg (122107985): peroxisome proliferator-activated receptor gamma [K08530]
  122110854: cytochrome c [K08738]
  122112201: cytochrome c [K08738]
  122115021: cytochrome c [K08738]
  122116980: cytochrome c [K08738]
  122117286: cytochrome c [K08738]
  122124195: cytochrome c [K08738]
  Apoa1 (122110258): apolipoprotein A-I [K08757]
  Apoa4 (122110330): apolipoprotein A-IV [K08760]
  Olr1 (122102813): oxidised low-density lipoprotein receptor 1 [K08763]
  Ern1 (122128373): serine/threonine-protein kinase/endoribonuclease IRE1 [K08852; EC 2.7.11.1, 3.1.26.-]
  Eif2ak3 (122116859): eukaryotic translation initiation factor 2-alpha kinase 3 [K08860; EC 2.7.11.1]
  Xbp1 (122097163): LOW QUALITY PROTEIN: X-box-binding protein 1 [K09027]
  Atf6 (122109183): cyclic AMP-dependent transcription factor ATF-6 alpha [K09054]
  Pou2f2 (122097375): POU domain, class 2, transcription factor 2 isoform X1 [K09364]
  Pou2f1 (122106059): POU domain, class 2, transcription factor 1 isoform X1 [K09364]
  Pou2f3 (122110336): POU domain, class 2, transcription factor 3 isoform X1 [K09364]
  Irf7 (122095034): interferon regulatory factor 7 isoform X1 [K09447]
  Hsp90b1 (122119092): endoplasmin [K09487]
  Hspa4 (122115369): heat shock 70 kDa protein 4 [K09489]
  Hspa5 (122107037): endoplasmic reticulum chaperone BiP [K09490; EC 5.6.1.10]
  Cxcl8 (122106900): interleukin-8 [K10030]
  Tlr2 (122127146): toll-like receptor 2 [K10159]
  Tlr4 (122107098): toll-like receptor 4 isoform X1 [K10160]
  Tlr6 (122106927): toll-like receptor 6 [K10169]
  Mib1 (122104271): E3 ubiquitin-protein ligase MIB1 [K10645; EC 2.3.2.27]
  Mib2 (122127315): E3 ubiquitin-protein ligase MIB2 isoform X1 [K10645; EC 2.3.2.27]
  Ero1a (122106487): ERO1-like protein alpha [K10950; EC 1.8.4.-]
  Arhgef1 (122097417): rho guanine nucleotide exchange factor 1 isoform X1 [K12330]
  Ldlr (122119822): low-density lipoprotein receptor [K12473]
  Ccl5 (122119221): C-C motif chemokine 5 [K12499]
  Tank (122110787): TRAF family member-associated NF-kappa-B activator [K12650]
  122096240: apoptosis-associated speck-like protein containing a CARD [K12799]
  Nlrp3 (122098963): NACHT, LRR and PYD domains-containing protein 3 [K12800]
  Nos3 (122105913): nitric oxide synthase, endothelial [K13242; EC 1.14.13.39]
  Apob (122108762): apolipoprotein B-100 [K14462]
  122118582: C-C motif chemokine 2-like [K14624]
  Nfatc2 (122124633): nuclear factor of activated T-cells, cytoplasmic 2 isoform X1 [K17332]
  Nfatc3 (122126216): nuclear factor of activated T-cells, cytoplasmic 3 isoform X1 [K17333]
  Rock2 (122108760): rho-associated protein kinase 2 [K17388; EC 2.7.11.39]
  Ager (122111560): advanced glycosylation end product-specific receptor [K19722]
  Vldlr (122124684): very low-density lipoprotein receptor [K20053]
  Cybb (122128141): cytochrome b-245 heavy chain [K21421; EC 1.-.-.-]
  Hspa2 (122110045): heat shock-related 70 kDa protein 2 [K26598]
